Protein homeostasis > ubiquitin-proteasome system > N-degron pathways > Ac/N-degron pathway > Doa10 E3 ubiquitin ligase complex > E3 ubiquitin ligase component Doa10
Marchantia polymorpha, MapMan bin assignment (MapMan store resource 538)

Identifier: 19.2.1.1.1.1
Parent bin: Protein homeostasis > ubiquitin-proteasome system > N-degron pathways > Ac/N-degron pathway > Doa10 E3 ubiquitin ligase complex

Genes assigned to this bin (1):
- mapoly0082s0015
